Pentose and glucuronate interconversions - Acetobacter orientalis
KEGG pathway aot00040
Organism: Acetobacter orientalis (Prokaryotes > Bacteria > Alphaproteobacteria > Acetobacter)
Projected from a reference pathway through KEGG orthologs, so not all of it need apply to this organism.
Class: Metabolism > Carbohydrate metabolism

[Reactions]
  UDP-glucose <=> UDP-glucuronate. UDP-glucose + H2O + 2 NAD+ <=> UDP-glucuronate + 2 NADH + 2 H+ (R00286, EC 1.1.1.22). Catalysed by UDPglucose 6-dehydrogenase: AcetOri_orf01657.
  D-Glucose 1-phosphate => UDP-glucose. UTP + D-Glucose 1-phosphate <=> Diphosphate + UDP-glucose (R00289, EC 2.7.7.9). Catalysed by UTP--glucose-1-phosphate uridylyltransferase: AcetOri_orf00290.
  D-Ribulose 5-phosphate <=> D-Xylulose 5-phosphate (R01529, EC 5.1.3.1). Catalysed by ribulose-phosphate 3-epimerase: AcetOri_orf04883.
